One subsystem of EMBL GEMs Mycobacterium malmoense IP1130001, a genome-scale metabolic model of Mycobacterium malmoense IP1130001: 10 reactions and 10 genes.
The model file names no subsystems; reactions are grouped by the subsystem or pathway that their identifiers have in BiGG, VMH, KEGG or MetaCyc, so a group may be only a fragment of its pathway.

reaction | equation | compartment | EC | gene rule | PMID
Allantoinase | Allantoin + H2O -> Allantoate + H+ | cytosol | 3.5.2.5 | WP_071509769.1 | -
Cyanate aminohydrolase | Cyanate + 3 H+ + Bicarbonate -> 2 CO2 + Ammonium | cytosol | 4.2.1.104 | WP_083009304.1 | -
Carboxylic acid dissociation | CO2 + H2O <-> Carbonic acid | cytosol | - | WP_071513078.1 or WP_083011914.1 | -
Nitric oxide dioxygenase | NADH + 2 Nitric oxide + 2 O2 -> H+ + NAD+ + 2 Nitrate | cytosol | 1.14.12.17 | WP_083009951.1 | -
Ferredoxin-nitrate reductase | 2 H+ + Nitrate + 2 Reduced ferredoxin -> H2O + Nitrite + 2 Oxidized ferredoxin | cytosol | 1.7.7.2 | WP_083010432.1 | -
Nitrite reductase (NADH) | 4 H+ + 3 NADH + Nitrite -> H2O + 3 NAD+ + Ammonium hydroxide | cytosol | - | WP_071509364.1 and WP_071512166.1 and WP_083010629.1 | -
Nitrite reductase (NADPH) | 4 H+ + 3 NADPH + Nitrite -> H2O + 3 NADP+ + Ammonium hydroxide | cytosol | 1.7.1.4 | WP_071509364.1 and WP_071512166.1 and WP_083010629.1 | -
Nitric oxide dioxygenase | NADPH + 2 Nitric oxide + 2 O2 -> H+ + NADP+ + 2 Nitrate | cytosol | 1.14.12.17 | WP_083009951.1 | -
Nitric Oxide reductase (cytochrome b) periplasmic | Menaquinol 8 [cytosol] + 2 Nitric oxide [periplasm] -> Menaquinone 8 [cytosol] + H2O [periplasm] + Nitrous oxide [periplasm] | several | - | WP_071511277.1 | -
Ureidoglycolate hydrolase | 2 H+ + H2O + (-)-Ureidoglycolate -> CO2 + Glyoxylate + 2 Ammonium | cytosol | 3.5.3.19 | - | -

Genes: WP_071509769.1, WP_083009304.1, WP_071513078.1, WP_083011914.1, WP_083010432.1, WP_083009951.1, WP_071511277.1, WP_071509364.1, WP_071512166.1, WP_083010629.1

Subsystem: Nitrogen metabolism